Tetrahydrofolylpolyglutamate biosynthesis in Triticum aestivum

Class: Cofactor biosynthesis. Proteins placed by automatic annotation (unreviewed entries).

Member: tetrahydrofolate synthase (EC 6.3.2.17). Genes: A4UIZ0, LOC123047991 (A0A3B5XZ14), LOC123123233 (A0A3B5YW76), LOC123181205 (A0A3B5ZSP7), LOC123094040 (A0A3B6IYI0), LOC123099239 (A0A3B6U3X9)
  (6S)-5,6,7,8-tetrahydrofolyl-(gamma-L-Glu)(n) + L-glutamate + ATP = (6S)-5,6,7,8-tetrahydrofolyl-(gamma-L-Glu)(n+1) + ADP + phosphate + H(+) [RHEA:10580]
